nitrate reduction II (assimilatory)

Organism: Sphagnum fallax
Source: SfallaxCyc enzyme list, placed on PMN pathways by enzyme name (computationally predicted pathway/genome database)

Identifier: PWY-381
Synonyms: nitrate assimilation
Pathway class: Nitrate Reduction
Evidence in the reference record: computational

Summary (from the reference record of this pathway):
In plants, nitrate is an important source of nitrogen. Nitrate assimilation begins with the uptake of nitrate from the soil by the root. Root epidermal and cortical cells are the first to actively transport nitrate into their cytosols. Nitrate then crosses the endodermis of the root and is released into the xylem. After long distance transport up the xylem, nitrate is again actively transported into the cells of the leaf. Once in the cell, nitrate can be stored in the vacuole (due to toxicity) or reduced to nitrite by the enzyme nitrate reductase (NR). Nitrite is transported into the chloroplast, where it is reduced to ammonia by nitrite reductase (NiR). The final step of the pathway is the incorporation of ammonia into glutamine by glutamine synthetase.

Reaction steps:
1. H+ + nitrate + NADH => nitrite + H2O + NAD+ (EC 1.7.1.1; NITRATE-REDUCTASE-NADH-RXN)
   enzyme: nitrate reductase, encoded by Sphfalx13G058300
2. nitrite + 6 reduced ferredoxin [iron-sulfur] cluster + 8 H+ => ammonium + 2 H2O + 6 oxidized ferredoxin [iron-sulfur] cluster (EC 1.7.7.1; FERREDOXIN--NITRITE-REDUCTASE-RXN)
   enzyme: ferredoxin--nitrite reductase, encoded by Sphfalx12G101000
3. ammonium + L-glutamate + ATP => H+ + L-glutamine + ADP + phosphate (EC 6.3.1.2; GLUTAMINESYN-RXN)
   enzyme: glutamine synthetase, encoded by Sphfalx12G099500, Sphfalx13G037900, Sphfalx13G038000, Sphfalx14G009000, Sphfalx14G009100, Sphfalx07G023000, Sphfalx07G060700, Sphfalx15G076300, Sphfalx09G064500, Sphfalx03G126500, Sphfalx11G014800, Sphfalx11G051300, Sphfalx05G065600

Genes (15): Sphfalx13G058300, Sphfalx12G101000, Sphfalx12G099500, Sphfalx13G037900, Sphfalx13G038000, Sphfalx14G009000, Sphfalx14G009100, Sphfalx07G023000, Sphfalx07G060700, Sphfalx15G076300, Sphfalx09G064500, Sphfalx03G126500, Sphfalx11G014800, Sphfalx11G051300, Sphfalx05G065600
